S-adenosyl-L-methionine biosynthesis in Blastococcus saxobsidens

Class: Amino-acid biosynthesis. Proteins placed by automatic annotation (unreviewed entries).

Sub-pathway: S-adenosyl-L-methionine from L-methionine
Step 1 of 1: methionine adenosyltransferase (EC 2.5.1.6). Genes: metK (BKA19_1163, A0A4Q7Y3P8)
  L-methionine + ATP + H2O = S-adenosyl-L-methionine + phosphate + diphosphate [RHEA:21080]
